A KEGG organism pathway
Organism: Roseimicrobium sp. ORNL1 (Prokaryotes > Bacteria > Verrucomicrobiota > Roseimicrobium)
Derived from the reference map by orthology, which does not show that the pathway is active here.

[Reactions]
  trans-2,3-Dehydroacyl-CoA => Acyl-CoA. Acyl-CoA + NADP+ <=> trans-2,3-Dehydroacyl-CoA + NADPH + H+ (R07162, EC 1.3.1.38). Catalysed by mitochondrial enoyl-[acyl-carrier protein] reductase / trans-2-enoyl-CoA reductase: G5S37_20485.
  trans-Hex-2-enoyl-CoA => Hexanoyl-CoA. trans-Hex-2-enoyl-CoA + NADPH + H+ <=> Hexanoyl-CoA + NADP+ (R06985, EC 1.3.1.38). Catalysed by mitochondrial enoyl-[acyl-carrier protein] reductase / trans-2-enoyl-CoA reductase: G5S37_20485.
  trans-Oct-2-enoyl-CoA => Octanoyl-CoA. Octanoyl-CoA + NADP+ <=> trans-Oct-2-enoyl-CoA + NADPH + H+ (R03776, EC 1.3.1.38). Catalysed by mitochondrial enoyl-[acyl-carrier protein] reductase / trans-2-enoyl-CoA reductase: G5S37_20485.
  trans-Dec-2-enoyl-CoA => Decanoyl-CoA. Decanoyl-CoA + NADP+ <=> trans-Dec-2-enoyl-CoA + NADPH + H+ (R04753, EC 1.3.1.38). Catalysed by mitochondrial enoyl-[acyl-carrier protein] reductase / trans-2-enoyl-CoA reductase: G5S37_20485.
  2-trans-Dodecenoyl-CoA => Lauroyl-CoA. Lauroyl-CoA + NADP+ <=> 2-trans-Dodecenoyl-CoA + NADPH + H+ (R03856, EC 1.3.1.38). Catalysed by mitochondrial enoyl-[acyl-carrier protein] reductase / trans-2-enoyl-CoA reductase: G5S37_20485.
  trans-Tetradec-2-enoyl-CoA => Tetradecanoyl-CoA. Tetradecanoyl-CoA + NADP+ <=> trans-Tetradec-2-enoyl-CoA + NADPH + H+ (R03989, EC 1.3.1.38). Catalysed by mitochondrial enoyl-[acyl-carrier protein] reductase / trans-2-enoyl-CoA reductase: G5S37_20485.
  trans-Hexadec-2-enoyl-CoA => Palmitoyl-CoA. Palmitoyl-CoA + NADP+ <=> trans-Hexadec-2-enoyl-CoA + NADPH + H+ (R01278, EC 1.3.1.38). Catalysed by mitochondrial enoyl-[acyl-carrier protein] reductase / trans-2-enoyl-CoA reductase: G5S37_20485.

The pathway described above: Fatty acid elongation - Roseimicrobium sp. ORNL1
KEGG pathway roo00062
Class: Metabolism > Lipid metabolism
